Pyridoxine 5'-phosphate biosynthesis in Rhodopila globiformis

Class: Cofactor biosynthesis. Proteins placed by automatic annotation (unreviewed entries).

Sub-pathway: pyridoxine 5'-phosphate from D-erythrose 4-phosphate
Step 4 of 5: 4-hydroxythreonine-4-phosphate dehydrogenase (EC 1.1.1.262). Genes: pdxA (CCS01_16660, A0A2S6NB70)
  4-(phosphooxy)-L-threonine + NAD(+) = 3-amino-2-oxopropyl phosphate + CO2 + NADH [RHEA:32275]
Step 5 of 5: pyridoxine 5'-phosphate synthase (EC 2.6.99.2). Genes: pdxJ (CCS01_25345, A0A2S6N044)
  3-amino-2-oxopropyl phosphate + 1-deoxy-D-xylulose 5-phosphate = pyridoxine 5'-phosphate + phosphate + 2 H2O + H(+) [RHEA:15265]
